Organism: Boseaceae bacterium BT-24-1, genome GCA_025846845.1 (Alphaproteobacteria); 7 of 11 orthologous groups of one pathway present.

- Cdd, Cytidine deaminase (COG0295; EC 3.5.4.5): OIU35_16665 (MCV9937989.1, 136 aa)
  (1) cytidine + H2O + H(+) = uridine + NH4(+). (2) 2'-deoxycytidine + H2O + H(+) = 2'-deoxyuridine + NH4(+)
- SsnA, Cytosine deaminase (COG0402; EC 3.5.4.1): OIU35_05075 (MCV9935728.1, 460 aa), OIU35_08385 (MCV9936380.1, 501 aa), OIU35_08390 (MCV9936381.1, 399 aa), OIU35_09815 (MCV9936660.1, 442 aa), OIU35_11840 (MCV9937056.1, 444 aa), OIU35_14460 (MCV9937554.1, 455 aa), OIU35_16100 (MCV9937878.1, 398 aa), OIU35_20490 (MCV9938732.1, 438 aa), OIU35_24425 (MCV9939509.1, 465 aa)
  cytosine + H2O + H(+) = uracil + NH4(+)
- Upp, Uracil phosphoribosyltransferase (COG0035; EC 2.4.2.9): OIU35_25245 (MCV9939672.1, 213 aa)
  UMP + diphosphate = 5-phospho-alpha-D-ribose 1-diphosphate + uracil
- DeoA, Thymidine phosphorylase (COG0213; EC 2.4.2.4): OIU35_16145 (MCV9937887.1, 680 aa), OIU35_16680 (MCV9937992.1, 435 aa)
  thymidine + phosphate = 2-deoxy-alpha-D-ribose 1-phosphate + thymine
- NrdB, Ribonucleotide reductase beta subunit (COG0208; EC 1.17.4.1): OIU35_04120 (MCV9935541.1, 376 aa)
  a 2'-deoxyribonucleoside 5'-diphosphate + [thioredoxin]-disulfide + H2O = a ribonucleoside 5'-diphosphate + [thioredoxin]-dithiol
- NrdA, Ribonucleotide reductase alpha subunit (COG0209; EC 1.17.4.1): OIU35_00195 (MCV9934770.1, 1241 aa), OIU35_04125 (MCV9935542.1, 968 aa)
  a 2'-deoxyribonucleoside 5'-diphosphate + [thioredoxin]-disulfide + H2O = a ribonucleoside 5'-diphosphate + [thioredoxin]-dithiol
- URH1, Pyrimidine-specific ribonucleoside hydrolase (COG1957; EC 3.2.2.8): OIU35_29435 (MCV9940493.1, 309 aa)
  a pyrimidine ribonucleoside + H2O = a pyrimidine nucleobase + D-ribose
Not found in this genome: PyrR (COG2065), Udk (COG0572), Tdk (COG1435), Udp (COG2820)

Pathway or system: Pyrimidine salvage.
